One subsystem of EMBL GEMs Nocardiopsis gilva YIM 90087, a genome-scale metabolic model of Nocardiopsis gilva YIM 90087: 3 reactions and 6 genes.
The model file names no subsystems; reactions are grouped by the subsystem or pathway that their identifiers have in BiGG, VMH, KEGG or MetaCyc, so a group may be only a fragment of its pathway.

1. Glycolate oxidase, EC 1.1.3.15
   Glycolate + O2 → Glyoxylate + Hydrogen peroxide  (cytosol)
   Genes: WP_017617657.1 and WP_017617659.1 and WP_017617660.1

2. Glyoxylate oxidase
   Glyoxylate + H2O + Nicotinamide adenine dinucleotide → 2 H+ + Nicotinamide adenine dinucleotide - reduced + Oxalate  (cytosol)
   Genes: WP_017618947.1 or WP_017619728.1

3. Glycine oxidase, EC 1.4.3.19, 1.4.3.3
   Glycine + H2O + O2 → Glyoxylate + Hydrogen peroxide + Ammonium  (cytosol)
   Genes: WP_017620514.1

Genes: WP_017618947.1, WP_017619728.1, WP_017617657.1, WP_017617659.1, WP_017617660.1, WP_017620514.1

Subsystem: Glyoxylate and dicarboxylate metabolism